Protoheme biosynthesis in Ureibacillus massiliensis 4400831 = CIP 108448 = CCUG 49529

Class: Porphyrin-containing compound metabolism. Proteins placed by automatic annotation (unreviewed entries).

Member: coproporphyrinogen III oxidase (coproporphyrin-forming) (EC 1.3.3.15). Genes: CD30_10570 (A0A0A3J0Z9), CD30_09645 (A0A0A3J538)
  coproporphyrinogen III + 3 O2 = coproporphyrin III + 3 H2O2 [RHEA:43436]
Member: coproporphyrin ferrochelatase (EC 4.99.1.9). Genes: cpfC (CD30_09650, A0A0A3J1L6)
  Fe-coproporphyrin III + 2 H(+) = coproporphyrin III + Fe(2+) [RHEA:49572]
